Lanosterol biosynthesis in Rhizophagus clarus

Class: Terpene metabolism. Proteins placed by automatic annotation (unreviewed entries).

Sub-pathway: lanosterol from farnesyl diphosphate
Step 1 of 3: squalene synthase (EC 2.5.1.21). Genes: RclHR1_01930017 (A0A2Z6QQY7)
  2 (2E,6E)-farnesyl diphosphate + NADH + H(+) = squalene + 2 diphosphate + NAD(+) [RHEA:32299]
  2 (2E,6E)-farnesyl diphosphate + NADPH + H(+) = squalene + 2 diphosphate + NADP(+) [RHEA:32295]
Step 2 of 3: squalene monooxygenase (EC 1.14.14.17). Genes: RclHR1_07710001 (A0A2Z6SLL3)
  squalene + reduced [NADPH--hemoprotein reductase] + O2 = (S)-2,3-epoxysqualene + oxidized [NADPH--hemoprotein reductase] + H2O + H(+) [RHEA:25282]
